# Protein modification > S-glutathionylation > glutaredoxin

Organism: Calamus simplicifolius
Source: MapMan bin assignment (PLAZA 5.0)

Genes assigned to this bin (22):
CALSI_Maker00002774, CALSI_Maker00010229, CALSI_Maker00016112, CALSI_Maker00018670, CALSI_Maker00020093, CALSI_Maker00021262, CALSI_Maker00024200, CALSI_Maker00024480, CALSI_Maker00024623, CALSI_Maker00025172, CALSI_Maker00026508, CALSI_Maker00027076, CALSI_Maker00028611, CALSI_Maker00031655, CALSI_Maker00035037, CALSI_Maker00036473, CALSI_Maker00036516, CALSI_Maker00036681, CALSI_Maker00040962, CALSI_Maker00040968, CALSI_Maker00041546, CALSI_Maker00041947

Identifier: 18.8.1
Parent bin: Protein modification > S-glutathionylation
